Phospholipid metabolism in Aliidiomarina iranensis

Class: Lipid metabolism. Proteins placed by automatic annotation (unreviewed entries).

Member: acyl phosphate:glycerol-3-phosphate acyltransferase (EC 2.3.1.275). Genes: plsY (CWE08_08745, A0A432VU28)
  an acyl phosphate + sn-glycerol 3-phosphate = a 1-acyl-sn-glycero-3-phosphate + phosphate [RHEA:34075]
Member: phosphate acyltransferase (EC 2.3.1.274). Genes: plsX (CWE08_03915, A0A432VZZ4)
  a fatty acyl-[ACP] + phosphate = an acyl phosphate + holo-[ACP] [RHEA:42292]
